CTP biosynthesis via de novo pathway in Caballeronia hypogeia

Class: Pyrimidine metabolism. Proteins placed by automatic annotation (unreviewed entries).

Sub-pathway: UDP from UMP (UMPK route)
Step 1 of 1: UMP kinase (EC 2.7.4.22). Genes: pyrH (AWB79_03375, A0A158BCM1)
  UMP + ATP = UDP + ADP [RHEA:24400]

Sub-pathway: CTP from UDP
Step 2 of 2: CTP synthase (glutamine hydrolyzing) (EC 6.3.4.2). Genes: AWB79_07380 (A0A158DQH3)
  UTP + L-glutamine + ATP + H2O = CTP + L-glutamate + ADP + phosphate + 2 H(+) [RHEA:26426]
Step 2 of 2: CTP synthase (glutamine hydrolyzing) (EC 6.3.4.2). Genes: pyrG (AWB79_02944, A0A158AYN3)
  UTP + L-glutamine + ATP + H2O = CTP + L-glutamate + ADP + phosphate + 2 H(+) [RHEA:26426]
  L-glutamine + H2O = L-glutamate + NH4(+) [RHEA:15889]
  UTP + NH4(+) + ATP = CTP + ADP + phosphate + 2 H(+) [RHEA:16597]
